RNA biosynthesis > RNA polymerase II-dependent transcription > transcription initiation > TFIIe basal transcription factor heterodimer > subunit alpha
Micromonas commoda, MapMan bin assignment (PLAZA 5.0)

Identifier: 15.3.3.3.1
Parent bin: RNA biosynthesis > RNA polymerase II-dependent transcription > transcription initiation > TFIIe basal transcription factor heterodimer

Genes assigned to this bin (1):
- MCO04G055
